Organism: Acidipila rosea. Proteins placed by automatic annotation (unreviewed entries).

Member: galactokinase (EC 2.7.1.6). Genes: galK (C7378_2388, A0A4R1L411)
  alpha-D-galactose + ATP = alpha-D-galactose 1-phosphate + ADP + H(+) [RHEA:13553]
Member: UDP-glucose--hexose-1-phosphate uridylyltransferase (EC 2.7.7.12). Genes: C7378_0947 (A0A4R1LCN0)
  alpha-D-galactose 1-phosphate + UDP-alpha-D-glucose = alpha-D-glucose 1-phosphate + UDP-alpha-D-galactose [RHEA:13989]
Member: UDP-glucose 4-epimerase (EC 5.1.3.2). Genes: C7378_0270 (A0A4R1LCV4)
  UDP-alpha-D-glucose = UDP-alpha-D-galactose [RHEA:22168]

Pathway: galactose metabolism (carbohydrate metabolism) in Acidipila rosea.
